Organism: Ananas comosus
Source: MapMan bin assignment (PLAZA 5.0)

Genes assigned to this bin (1):
- LOC109707529 (uncharacterized protein At1g51745-like)

MapMan bin: Chromatin organisation > post-translational histone modification > histone lysine methylation > class-I histone methyltransferase activities > PRC2 histone methylation complex > associated protein factors > histone H3 methylation reader (PWO)
Identifier: 12.3.3.2.1.2.6
Parent bin: Chromatin organisation > post-translational histone modification > histone lysine methylation > class-I histone methyltransferase activities > PRC2 histone methylation complex > associated protein factors
